MapMan bin: External stimuli response > pathogen > pattern-triggered immunity (PTI) network > bacterial elicitor response > FLS2-BAK1 flagellin receptor complex > co-receptor kinase component (BAK1)
Species: Zea mays
Database: MapMan bin assignment (MapMan store resource 537)
Identifier: 26.9.1.1.1.2
Parent bin: External stimuli response > pathogen > pattern-triggered immunity (PTI) network > bacterial elicitor response > FLS2-BAK1 flagellin receptor complex

Genes assigned to this bin (5):
- LOC103641205 (somatic embryogenesis receptor kinase 2-like)
- LOC100382052 (Somatic embryogenesis receptor kinase 2)
- LOC542015 (somatic embryogenesis receptor-like kinase 1)
- LOC542670 (somatic embryogenesis receptor-like kinase 3)
- LOC542016 (somatic embryogenesis receptor-like kinase 2)
